Organism: Tsukamurella paurometabola DSM 20162. Proteins placed by automatic annotation (unreviewed entries).

Sub-pathway: acetyl-CoA from acetate
Step 1 of 2: acetate kinase (EC 2.7.2.1). Genes: ackA (Tpau_3761, D5UYN6)
  acetate + ATP = acetyl phosphate + ADP [RHEA:11352]
Step 2 of 2: phosphate acetyltransferase (EC 2.3.1.8). Genes: Tpau_3762 (D5UYN7)
  acetyl-CoA + phosphate = acetyl phosphate + CoA [RHEA:19521]

Pathway: acetyl-CoA biosynthesis (metabolic intermediate biosynthesis) in Tsukamurella paurometabola DSM 20162.
